phaeogem Pelvetia canaliculata: gluconeogenesis I
Organism: Pelvetia canaliculata
13 reactions and 60 genes.

1. (S)-Malate:NADP+ oxidoreductase(oxaloacetate-decarboxylating)
   (S)-malate + NAD+ => NADH + pyruvate + CO2  (cytosol)
   Genes: (P_canaliculata_contig12547_3334_1) or (P_canaliculata_contig16406_7843_1) or (P_canaliculata_contig6777_20212_1) or (P_canaliculata_contig1513_6461_1) or (P_canaliculata_contig3635_15031_1)

2. ATP:pyruvate,water phosphotransferase
   H2O + pyruvate + ATP <=> 2 H+ + phosphate + phosphoenolpyruvate + AMP  (cytosol)
   Genes: P_canaliculata_contig102823_420_1

3. 2-Phospho-D-glycerate hydro-lyase
   2-phospho-D-glycerate <=> phosphoenolpyruvate + H2O  (cytosol)
   Genes: (P_canaliculata_contig17_8516_1) or (P_canaliculata_contig6778_20213_1)

4. ATP:oxaloacetate carboxy-lyase (transphosphorylating)
   oxaloacetate + ATP <=> CO2 + phosphoenolpyruvate + ADP  (cytosol)
   Genes: P_canaliculata_contig806_21792_1

5. 2-Phospho-D-glycerate 2,3-phosphomutase
   2-phospho-D-glycerate <=> 3-phospho-D-glycerate  (cytosol)
   Genes: (P_canaliculata_contig51303_17916_1) or (P_canaliculata_contig7587_21188_1) or (P_canaliculata_contig8630_22472_1) or (P_canaliculata_contig20463_10250_1) or (P_canaliculata_contig14814_6094_1) or (P_canaliculata_contig31072_13787_1) or (P_canaliculata_contig363_15007_1) or (P_canaliculata_contig19867_9956_1)

6. ATP:3-phospho-D-glycerate 1-phosphotransferase
   3-phospho-D-glycerate + ATP <=> 3-phospho-D-glyceroyl phosphate + ADP  (cytosol)
   Genes: (P_canaliculata_contig36552_15078_1 and P_canaliculata_contig58367_18956_1) or (P_canaliculata_contig18777_9453_1) or (P_canaliculata_contig307_13689_1 and P_canaliculata_contig1_1_1) or (P_canaliculata_contig36552_15078_1) or (P_canaliculata_contig58367_18956_1) or (P_canaliculata_contig4383_16564_1 and P_canaliculata_contig18777_9453_1) or (P_canaliculata_contig2727_12636_1) or (P_canaliculata_contig307_13689_1) or (P_canaliculata_contig32_14002_1) or (P_canaliculata_contig136643_4707_1) or (P_canaliculata_contig2727_12635_1 and P_canaliculata_contig2727_12636_1) or (P_canaliculata_contig1_1_1) or (P_canaliculata_contig4383_16564_1) or (P_canaliculata_contig36552_15078_1 and P_canaliculata_contig32_14002_1 and P_canaliculata_contig58367_18956_1)

7. D-Glyceraldehyde-3-phosphate:NAD+ oxidoreductase(phosphorylating)
   phosphate + NAD+ + D-glyceraldehyde 3-phosphate <=> H+ + 3-phospho-D-glyceroyl phosphate + NADH  (cytosol)
   Genes: (P_canaliculata_contig12905_3768_1) or (P_canaliculata_contig9239_23225_1) or (P_canaliculata_contig19422_9748_1) or (P_canaliculata_contig6962_20430_1 and P_canaliculata_contig19422_9748_1) or (P_canaliculata_contig7422_21010_1)

8. 1,6-Diphosphofructose aldolase
   β-D-fructofuranose 1,6-bisphosphate <=> D-glyceraldehyde 3-phosphate + glycerone phosphate  (cytosol)
   Genes: (P_canaliculata_contig7855_21540_1) or (P_canaliculata_contig517_17991_1) or (P_canaliculata_contig708_20587_1) or (P_canaliculata_contig16258_7690_1) or (P_canaliculata_contig16885_8381_1) or (P_canaliculata_contig12197_2893_1) or (P_canaliculata_contig40363_15865_1) or (P_canaliculata_contig671_20138_1) or (P_canaliculata_contig15617_6999_1) or (P_canaliculata_contig815_21917_1 and P_canaliculata_contig12197_2893_1) or (P_canaliculata_contig125164_3284_1 and P_canaliculata_contig7855_21540_1) or (P_canaliculata_contig125164_3284_1) or (P_canaliculata_contig7956_21638_1)

9. D-Glyceraldehyde-3-phosphate ketol-isomerase
   D-glyceraldehyde 3-phosphate <=> glycerone phosphate  (cytosol)
   Genes: (P_canaliculata_contig7422_21010_1) or (P_canaliculata_contig36552_15078_1 and P_canaliculata_contig32_14002_1 and P_canaliculata_contig58367_18956_1) or (P_canaliculata_contig9239_23225_1) or (P_canaliculata_contig136643_4707_1) or (P_canaliculata_contig12905_3768_1)

10. D-fructose 1,6-diphosphatase
   β-D-fructofuranose 1,6-bisphosphate + H2O => β-D-fructofuranose 6-phosphate + phosphate  (cytosol)
   Genes: (P_canaliculata_contig137_4764_1) or (P_canaliculata_contig304_13617_1) or (P_canaliculata_contig25963_12241_1) or (P_canaliculata_contig383_15443_1) or (P_canaliculata_contig383_15443_1 and P_canaliculata_contig25963_12241_1)

11. beta-D-Glucose 6-phosphate ketol-isomerase
   α-D-glucose 6-phosphate <=> β-D-fructofuranose 6-phosphate  (cytosol)
   Genes: (P_canaliculata_contig14550_5783_1) or (P_canaliculata_contig212_10534_1) or (P_canaliculata_contig112342_1594_1)

12. (S)-malate:NAD+ oxidoreductase
   (S)-malate + NAD+ <=> oxaloacetate + NADH + H+  (cytosol)
   Genes: (P_canaliculata_contig17888_9050_1) or (P_canaliculata_contig53625_18258_1) or (P_canaliculata_contig2_10018_1 and P_canaliculata_contig22331_10948_1) or (P_canaliculata_contig28543_13074_1) or (P_canaliculata_contig35662_14854_1) or (P_canaliculata_contig18754_9437_1 and P_canaliculata_contig17888_9050_1) or (P_canaliculata_contig30_13511_1) or (P_canaliculata_contig53625_18258_1 and P_canaliculata_contig30_13511_1) or (P_canaliculata_contig35662_14854_1 and P_canaliculata_contig28543_13074_1)

13. (S)-Malate:NADP+ oxidoreductase(oxaloacetate-decarboxylating)
   (S)-malate + NADP+ => pyruvate + CO2 + NADPH  (cytosol)
   Genes: (P_canaliculata_contig12547_3334_1) or (P_canaliculata_contig16406_7843_1) or (P_canaliculata_contig13847_4941_1) or (P_canaliculata_contig1513_6461_1) or (P_canaliculata_contig6777_20212_1)

Genes: P_canaliculata_contig12547_3334_1, P_canaliculata_contig16406_7843_1, P_canaliculata_contig6777_20212_1, P_canaliculata_contig1513_6461_1, P_canaliculata_contig3635_15031_1, P_canaliculata_contig17_8516_1, P_canaliculata_contig6778_20213_1, P_canaliculata_contig51303_17916_1, P_canaliculata_contig7587_21188_1, P_canaliculata_contig8630_22472_1, P_canaliculata_contig20463_10250_1, P_canaliculata_contig14814_6094_1, P_canaliculata_contig31072_13787_1, P_canaliculata_contig363_15007_1, P_canaliculata_contig19867_9956_1, P_canaliculata_contig7855_21540_1, P_canaliculata_contig517_17991_1, P_canaliculata_contig708_20587_1, P_canaliculata_contig16258_7690_1, P_canaliculata_contig16885_8381_1, P_canaliculata_contig12197_2893_1, P_canaliculata_contig40363_15865_1, P_canaliculata_contig671_20138_1, P_canaliculata_contig15617_6999_1, P_canaliculata_contig815_21917_1, P_canaliculata_contig125164_3284_1, P_canaliculata_contig7956_21638_1, P_canaliculata_contig137_4764_1, P_canaliculata_contig304_13617_1, P_canaliculata_contig25963_12241_1, P_canaliculata_contig383_15443_1, P_canaliculata_contig12905_3768_1, P_canaliculata_contig9239_23225_1, P_canaliculata_contig19422_9748_1, P_canaliculata_contig6962_20430_1, P_canaliculata_contig7422_21010_1, P_canaliculata_contig17888_9050_1, P_canaliculata_contig53625_18258_1, P_canaliculata_contig2_10018_1, P_canaliculata_contig22331_10948_1, P_canaliculata_contig28543_13074_1, P_canaliculata_contig35662_14854_1, P_canaliculata_contig18754_9437_1, P_canaliculata_contig30_13511_1, P_canaliculata_contig13847_4941_1, P_canaliculata_contig806_21792_1, P_canaliculata_contig102823_420_1, P_canaliculata_contig14550_5783_1, P_canaliculata_contig212_10534_1, P_canaliculata_contig112342_1594_1, P_canaliculata_contig36552_15078_1, P_canaliculata_contig58367_18956_1, P_canaliculata_contig18777_9453_1, P_canaliculata_contig307_13689_1, P_canaliculata_contig1_1_1, P_canaliculata_contig4383_16564_1, P_canaliculata_contig2727_12636_1, P_canaliculata_contig32_14002_1, P_canaliculata_contig136643_4707_1, P_canaliculata_contig2727_12635_1